DNA replication - Staphylothermus marinus
KEGG pathway smr03030
Organism: Staphylothermus marinus (Prokaryotes > Archaea > Thermoproteota > Staphylothermus)
The steps and any description are KEGG's general ones. This genome's genes are matched to them by orthology.
Class: Genetic Information Processing > Replication and repair

A complex network of interacting proteins and enzymes is required for DNA replication. Generally, DNA replication follows a multistep enzymatic pathway. At the DNA replication fork, a DNA helicase (DnaB or MCM complex) precedes the DNA synthetic machinery and unwinds the duplex parental DNA in cooperation with the SSB or RPA. On the leading strand, replication occurs continuously in a 5 to 3 direction, whereas on the lagging strand, DNA replication occurs discontinuously by synthesis and joining of short Okazaki fragments. In prokaryotes, the leading strand replication apparatus consists of a DNA polymerase (pol III core), a sliding clamp (beta), and a clamp loader (gamma delta complex). The DNA primase (DnaG) is needed to form RNA primers. Normally, during replication of the lagging-strand DNA template, an RNA primer is removed either by an RNase H or by the 5 to 3 exonuclease activity of DNA pol I, and the DNA ligase joins the Okazaki fragments. In eukaryotes, three DNA polymerases (alpha, delta, and epsilon) have been identified. DNA primase forms a permanent complex with DNA polymerase alpha. PCNA and RFC function as a clamp and a clamp loader. FEN 1 and RNase H1 remove the RNA from the Okazaki fragments and DNA ligase I joins the DNA.

Genes:
Smar_0889: DNA primase [K02316; EC 2.7.7.101]
Smar_1282: RNase HII [K03470; EC 3.1.26.4]
Smar_0267: DNA polymerase
Smar_0872: replicative DNA polymerase I [K02319; EC 2.7.7.7]
Smar_0888: replicative DNA polymerase I [K02319; EC 2.7.7.7]
Smar_1227: replicative DNA helicase Mcm [K10726; EC 5.6.2.3]
Smar_0639: DNA primase small subunit [K02683; EC 2.7.7.102]
Smar_0427: DNA primase, large subunit [K18882]
Smar_0638: proliferating cell nuclear antigen PcnA [K04802]
Smar_1002: DNA polymerase sliding clamp subunit
Smar_1365: DNA polymerase sliding clamp subunit
Smar_1225: replication factor [K04801]
